# AT4G15610
Organism: Arabidopsis thaliana

Ligands in cell-cell communication lists:
1. AT1G30700: listed by PlantPhoneDB; from STRING